Organism: Erysiphe neolycopersici. Proteins placed by automatic annotation (unreviewed entries).

Member: tRNA 4-demethylwyosine synthase (AdoMet-dependent) (EC 4.1.3.44). Genes: OnM2_047071 (A0A420HTL8)
  N(1)-methylguanosine(37) in tRNA(Phe) + pyruvate + S-adenosyl-L-methionine = 4-demethylwyosine(37) in tRNA(Phe) + 5'-deoxyadenosine + L-methionine + CO2 + H2O [RHEA:36347]
Member: tRNA(Phe) (4-demethylwyosine(37)-C(7)) aminocarboxypropyltransferase (EC 2.5.1.114). Genes: OnM2_045055 (A0A420HUM0)
  4-demethylwyosine(37) in tRNA(Phe) + S-adenosyl-L-methionine = 4-demethyl-7-[(3S)-3-amino-3-carboxypropyl]wyosine(37) in tRNA(Phe) + S-methyl-5'-thioadenosine + H(+) [RHEA:36355]
Member: tRNA(Phe) {7-[3-amino-3-(methoxycarbonyl)propyl]wyosine(37)-N}-methoxycarbonyltransferase (EC 2.3.1.231); tRNA(Phe) [7-(3-amino-3-carboxypropyl)wyosine(37)-O]-methyltransferase (EC 2.1.1.290). Genes: OnM2_047025 (A0A420HTL9)
  7-[(3S)-(3-amino-3-methoxycarbonyl)propyl]wyosine(37) in tRNA(Phe) + S-adenosyl-L-methionine + CO2 = wybutosine(37) in tRNA(Phe) + S-adenosyl-L-homocysteine + 2 H(+) [RHEA:37119]
  7-[(3S)-3-amino-3-carboxypropyl]wyosine(37) in tRNA(Phe) + S-adenosyl-L-methionine = 7-[(3S)-(3-amino-3-methoxycarbonyl)propyl]wyosine(37) in tRNA(Phe) + S-adenosyl-L-homocysteine [RHEA:36903]

Pathway: wybutosine-tRNA(Phe) biosynthesis (trna modification) in Erysiphe neolycopersici.
